Tp2g10240 targets
Thellungiella parvula, PlantRegMap

Method: promoter motif matches that lie in conserved elements or pass the FunTFBS conservation filter

Targets with a functional binding site (FunTFBS) (142):
Tp1g17760 Tp7g19070 Tp3g14210 Tp5g13620 Tp3g03150 Tp5g24460 Tp3g10100 Tp5g02890 Tp4g20460 Tp7g35120 Tp5g08890 Tp1g02540 Tp3g01830 Tp4g11320 Tp2g03160 Tp2g00930 Tp3g02340 Tp5g02520 Tp3g04970 Tp5g00330 Tp3g09620 Tp5g03430 Tp7g31270 Tp4g19750 Tp2g26440
Tp6g19470 Tp5g27980 Tp7g36090 Tp5g30870 Tp4g28690 Tp3g08700 Tp3g18740 Tp5g07480 Tp1g06920 Tp5g27110 Tp7g09540 Tp5g27990 Tp4g24660 Tp4g24690 Tp6g27330 Tp7g25450 Tp5g28630 Tp6g30880 Tp4g21100 Tp6g27370 Tp2g26050 Tp3g06970 Tp6g00070 Tp3g00560 Tp3g29270
Tp1g13660 Tp6g34850 Tp3g13940 Tp1g16900 Tp6g14550 Tp4g19870 Tp6g05530 Tp2g18170 Tp5g08670 Tp3g02350 Tp5g34700 Tp1g02130 Tp5g03670 Tp5g22540 Tp3g14390 Tp5g22240 Tp6g03980 Tp2g27120 Tp7g27310 Tp5g31530 Tp4g17940 Tp6g40470 Tp4g29280 Tp4g20990 Tp4g26820
Tp7g26630 Tp1g10870 Tp2g06100 Tp6g14560 Tp4g02420 Tp5g28360 Tp5g24120 Tp4g26040 Tp1g14430 Tp5g35360 Tp5g07800 Tp5g01850 Tp7g16390 Tp6g35120 Tp1g23930 Tp3g15990 Tp1g14990 Tp1g27210 Tp3g00120 Tp7g31280 Tp1g17770 Tp4g08120 Tp4g27980 Tp3g20150 Tp6g15430
Tp3g33320 Tp6g20350 Tp3g05730 Tp5g33410 Tp5g34050 Tp3g09380 Tp2g11910 Tp7g27080 Tp4g12290 Tp7g30520 Tp2g26860 Tp3g01180 Tp5g24920 Tp7g15040 Tp1g25280 Tp5g11400 Tp4g12280 Tp2g27940 Tp6g17010 Tp6g33480 Tp5g30890 Tp5g28660 Tp3g23150 Tp1g20650 Tp5g02810
Tp5g28390 Tp2g18400 Tp1g34210 Tp3g13310 Tp6g05580 Tp5g27160 Tp2g15220 Tp7g17210 Tp5g34140 Tp2g07360 Tp3g31650 Tp1g32670 Tp4g16920 Tp6g24340 Tp1g00810 Tp4g12860 Tp1g34020

Targets with a motif in a conserved element (162):
Tp1g00590, Tp1g01650, Tp1g03850, Tp1g04380, Tp1g05410, Tp1g06380, Tp1g10040, Tp1g10050, Tp1g10970, Tp1g12080, Tp1g12120, Tp1g15350, Tp1g15360, Tp1g15710, Tp1g17050, Tp1g17490, Tp1g17500, Tp1g18380, Tp1g18500, Tp1g19460, Tp1g20220, Tp1g22990, Tp1g26530, Tp1g27720, Tp1g28600,
Tp1g28770, Tp1g29420, Tp1g29750, Tp1g31260, Tp1g33660, Tp1g35100, Tp1g39780, Tp1g41090, Tp2g00280, Tp2g09140, Tp2g11810, Tp2g12860, Tp2g14740, Tp2g17390, Tp2g17920, Tp2g19610, Tp2g22070, Tp2g22600, Tp2g24070, Tp2g24610, Tp2g25030, Tp2g25240, Tp2g27870, Tp2g28220, Tp2g30140,
Tp3g01380, Tp3g01620, Tp3g04330, Tp3g09110, Tp3g10520, Tp3g12860, Tp3g12870, Tp3g14270, Tp3g14500, Tp3g15070, Tp3g15470, Tp3g16160, Tp3g16420, Tp3g19300, Tp3g20440, Tp3g21220, Tp3g22200, Tp3g22700, Tp3g27060, Tp3g30510, Tp3g30670, Tp3g30680, Tp3g30920, Tp3g33480, Tp3g33490,
Tp4g01570, Tp4g12120, Tp4g18870, Tp4g19190, Tp4g19530, Tp4g20170, Tp4g20350, Tp4g21210, Tp4g22520, Tp4g24870, Tp4g28320, Tp4g28820, Tp4g29170, Tp5g00350, Tp5g00820, Tp5g01120, Tp5g02340, Tp5g03960, Tp5g04660, Tp5g06450, Tp5g07220, Tp5g08660, Tp5g09280, Tp5g10440, Tp5g10450,
Tp5g10770, Tp5g11720, Tp5g14280, Tp5g14410, Tp5g14540, Tp5g14720, Tp5g17880, Tp5g19570, Tp5g22690, Tp5g25750, Tp5g25890, Tp5g25910, Tp5g26420, Tp5g29970, Tp5g31270, Tp5g33760, Tp6g00450, Tp6g02020, Tp6g02410, Tp6g05480, Tp6g15210, Tp6g15710, Tp6g17080, Tp6g25200, Tp6g26930,
Tp6g27680, Tp6g28500, Tp6g29660, Tp6g30070, Tp6g31910, Tp6g33000, Tp6g34390, Tp6g38480, Tp6g39570, Tp6g40370, Tp6g40380, Tp6g40930, Tp7g00120, Tp7g03850, Tp7g05520, Tp7g07700, Tp7g13340, Tp7g14640, Tp7g14660, Tp7g14670, Tp7g16140, Tp7g17520, Tp7g17950, Tp7g18310, Tp7g21930,
Tp7g22060, Tp7g22450, Tp7g23540, Tp7g29540, Tp7g32280, Tp7g32400, Tp7g33170, Tp7g33360, Tp7g33830, Tp7g34440, Tp7g34800, Tp7g36790
